Organism: Zea mays
Source: MapMan bin assignment (PLAZA 5.0)

Genes assigned to this bin (1):
- LOC100282526 (uncharacterized LOC100282526)

MapMan bin: RNA biosynthesis > RNA polymerase II-dependent transcription > transcription co-activation > SAGA complex > SPT recruitment module > component SPT3/TAF13
Identifier: 15.3.4.3.3.5
Parent bin: RNA biosynthesis > RNA polymerase II-dependent transcription > transcription co-activation > SAGA complex > SPT recruitment module
